Target: XP+001054187
Organism: Rattus norvegicus (translated from human by orthology)
Identifier: XP_001054187

Regulation collected from pathway and interaction resources:
1. Phosphorylation at Tyr194 by Map2k3 [NCI-PID, Reactome, dbPTM; PMID 11704645, 14724572, 18291705, 18083107, 19369195]